A KEGG organism pathway
Organism: Lepidochelys kempii (Atlantic ridley) (Eukaryotes > Animals > Reptiles > Testudines)
Genes are placed on KEGG's reference pathway by orthology. The organism may not use every step.
Only part of this genome's gene assignments is listed here.

Interactions and regulation (reference wiring, genes placed by orthology):
  Key: -> activation, -| inhibition, => induced expression, =| repressed expression, --- binding, -+- dissociation, ..> indirect effect, -/- lost interaction, ... state change.
  GSK3B -| CCND1/CCND2/CCND3 (phosphorylation)
  the complex of RBL1 + E2F4/E2F5 + TFDP1/TFDP2 =| MYC
  MYC -| ZBTB17
  the complex of SMAD4 + SMAD2/SMAD3 =| MYC
  the complex of SMAD4 + SMAD2/SMAD3 => CDKN1A/140899628 [CDKN1A]
  CDKN1A/140899628 [CDKN1A] -| the complex of CDK4/CDK6 + CCND1/CCND2/CCND3; the complex of CDK2 + CCNE1/CCNE2; the complex of CDK2 + CCNA1/CCNA2
  the complex of CDK4/CDK6 + CCND1/CCND2/CCND3 -| RBL1/RBL2; RB1 (phosphorylation)
  RBL1/RBL2 -+- the complex of TFDP1/TFDP2 + E2F4/E2F5
  RB1 -+- the complex of TFDP1/TFDP2 + E2F1/E2F2/E2F3
  the complex of TFDP1/TFDP2 + E2F1/E2F2/E2F3 => CCNE1/CCNE2
  the complex of CDK2 + CCNE1/CCNE2 -| CDKN1B/CDKN1C; RB1 (phosphorylation)
  CDKN1B/CDKN1C --- the complex of CDK4/CDK6 + CCND1/CCND2/CCND3
  CDKN1B/CDKN1C -| the complex of CDK2 + CCNA1/CCNA2
  the complex of CDK2 + CCNA1/CCNA2 -| RB1; E2F1/E2F2/E2F3; FZR1 (phosphorylation)
  TGFB1/TGFB2/TGFB3 -> SMAD2/SMAD3 (indirect effect)
  the complex of SKP1/CUL1/RBX1 + SKP2 -| CDKN1B/CDKN1C; CDKN1A/140899628 [CDKN1A] (ubiquitination)
  MDM2 -| RB1
  ATM/ATR -> CHEK1 (phosphorylation)
  CHEK1 -| CDC25A; CDC25B (phosphorylation)
  CDC25A -> CDK4/CDK6; CDK2; CDK1 (dephosphorylation)
  CDC25B -> CDK1 (dephosphorylation)
  TTK -> MAD1L1 (phosphorylation)
  MAD1L1 -> MAD2L1/MAD2L2
  CDKN2C -| the complex of CDK4/CDK6 + CCND1/CCND2/CCND3
  CDKN2D -| the complex of CDK4/CDK6 + CCND1/CCND2/CCND3
  GADD45B/GADD45G/GADD45A -> PCNA
  GADD45B/GADD45G/GADD45A -| CCNB1/CCNB2/CCNB3
  PCNA -| the complex of CDK4/CDK6 + CCND1/CCND2/CCND3
  SFN -| CCNB1/CCNB2/CCNB3
  BUB1 --- BUB3
  YWHAB group (YWHAB, YWHAZ, YWHAQ, YWHAE, YWHAH, YWHAG) --- CDC25B
  the complex of BUB1B + MAD2L1/MAD2L2 + BUB3 -| ANAPC1 group (ANAPC1, ANAPC2, CDC27, ANAPC5, CDC16, ANAPC7, CDC23, ANAPC10, ANAPC11, CDC26, ANAPC13, ANAPC15, ANAPC16)
  the complex of CDC20 + ANAPC1 group -| PTTG1 (ubiquitination)
  the complex of CDC20 + ANAPC1 group -> the complex of FZR1 + ANAPC1 group (indirect effect)
  the complex of FZR1 + ANAPC1 group -| PLK1 (ubiquitination)
  PLK1 -> CDC25B (phosphorylation)
  the complex of CDK7 + CCNH -> CDK1; CDK2 (phosphorylation)
  the complex of CDK1 + CCNA1/CCNA2 phosphorylates RB1
  the complex of CDK1 + CCNB1/CCNB2/CCNB3 -> PLK1 (phosphorylation)
  the complex of SKP1/CUL1/RBX1 + SKP2 -| the complex of CDK2 + CCNE1/CCNE2 (ubiquitination)
  ABL1 --- RB1
  HDAC1/HDAC2 --- RB1
  WEE2/WEE1 -| CDK1 (phosphorylation)
  CDKN1A/140899628 [CDKN1A] -| FBXO5 (indirect effect)
  the complex of FBXO5 + ANAPC1 group -| FZR1
  CDC14B/CDC14A -> the complex of FZR1 + ANAPC1 group (dephosphorylation)

Genes:
  CDK1 (140914772): cyclin-dependent kinase 1 [K02087; EC 2.7.11.22, 2.7.11.23]
  CDK4 (140900997): cyclin-dependent kinase 4 [K02089; EC 2.7.11.22]
  CDK6 (140907621): cyclin-dependent kinase 6 [K02091; EC 2.7.11.22]
  BUB1 (140908859): checkpoint serine/threonine-protein kinase [K02178; EC 2.7.11.1]
  BUB3 (140914970): cell cycle arrest protein BUB3 [K02180]
  CDK7 (140911322): cyclin-dependent kinase 7 [K02202; EC 2.7.11.22, 2.7.11.23]
  CDK2 (140900754): cyclin-dependent kinase 2 [K02206; EC 2.7.11.22]
  MCM5 (140906372): DNA replication licensing factor MCM5 [K02209; EC 5.6.2.3]
  MCM7 (140904510): DNA replication licensing factor MCM7 [K02210; EC 5.6.2.3]
  140906729: DNA replication licensing factor MCM4 [K02212; EC 5.6.2.3]
  CHEK1 (140901632): serine/threonine-protein kinase CHEK1 [K02216; EC 2.7.11.1]
  MAD2L1 (140910340): mitotic spindle assembly checkpoint protein MAD2 [K02537]
  MCM2 (140914162): DNA replication licensing factor MCM2 [K02540; EC 5.6.2.3]
  MCM3 (140908497): DNA replication licensing factor MCM3 [K02541; EC 5.6.2.3]
  MCM6 (140895511): DNA replication licensing factor MCM6 [K02542; EC 5.6.2.3]
  ORC1 (140916282): origin recognition complex subunit 1 [K02603]
  ORC2 (140895794): origin recognition complex subunit 2 [K02604]
  ORC3 (140908760): origin recognition complex subunit 3 [K02605]
  ORC4 (140895531): origin recognition complex subunit 4 [K02606]
  ORC5 (140905354): origin recognition complex subunit 5 [K02607]
  ORC6 (140896256): origin recognition complex subunit 6 [K02608]
  GSK3B (140897093): glycogen synthase kinase 3 beta [K03083; EC 2.7.11.26]
  SKP1 (140915624): S-phase kinase-associated protein 1 [K03094]
  CUL1 (140907260): cullin 1 [K03347]
  ANAPC1 (140909793): anaphase-promoting complex subunit 1 [K03348]
  ANAPC2 (140899178): anaphase-promoting complex subunit 2 [K03349]
  CDC27 (140904077): anaphase-promoting complex subunit 3 [K03350]
  ANAPC5 (140898829): anaphase-promoting complex subunit 5 [K03352]
  CDC16 (140913920): anaphase-promoting complex subunit 6 [K03353]
  ANAPC7 (140898993): anaphase-promoting complex subunit 7 [K03354]
  CDC23 (140915459): anaphase-promoting complex subunit 8 [K03355]
  ANAPC10 (140910428): anaphase-promoting complex subunit 10 [K03357]
  ANAPC11 (140897962): anaphase-promoting complex subunit 11 [K03358]
  CDC26 (140899090): anaphase-promoting complex subunit 12 [K03359]
  CDC20 (140916389): cell division cycle 20, cofactor of APC complex [K03363]
  FZR1 (140903412): cell division cycle 20-like protein 1, cofactor of APC complex [K03364]
  PPP2R1A (140902459): serine/threonine-protein phosphatase 2A regulatory subunit A [K03456]
  RBX1 (140904738): E3 ubiquitin-protein ligase RBX1 [K03868; EC 2.3.2.32]
  SKP2 (140911209): F-box and leucine-rich repeat protein 1 (S-phase kinase-associated protein 2) [K03875]
  MYC (140906361): Myc proto-oncogene protein [K04377]
  PPP2CB (140910102): serine/threonine-protein phosphatase 2A catalytic subunit [K04382; EC 3.1.3.16]
  PPP2CA (140915622): serine/threonine-protein phosphatase 2A catalytic subunit [K04382; EC 3.1.3.16]
  GADD45B (140903170): growth arrest and DNA-damage-inducible protein [K04402]
  GADD45G (140912080): growth arrest and DNA-damage-inducible protein [K04402]
  GADD45A (140916183): growth arrest and DNA-damage-inducible protein [K04402]
  EP300 (140904754): E1A/CREB-binding protein [K04498; EC 2.3.1.48]
  CREBBP (140918421): E1A/CREB-binding protein [K04498; EC 2.3.1.48]
  SMAD2 (140911124): mothers against decapentaplegic homolog 2 [K04500]
  SMAD4 (140911144): mothers against decapentaplegic homolog 4 [K04501]
  CCND1 (140912800): G1/S-specific cyclin-D1 [K04503]
  RBL1 (140897379): retinoblastoma-like protein 1 [K04681]
  E2F4 (140896112): transcription factor E2F4/5 [K04682]
  E2F5 (140906550): transcription factor E2F4/5 [K04682]
  TFDP1 (140913741): transcription factor Dp-1 [K04683]
  ATM (140909488): serine-protein kinase ATM [K04728; EC 2.7.11.1]
  PCNA (140903499): proliferating cell nuclear antigen [K04802]
  CDC25B (140910921): M-phase inducer phosphatase 2 [K05866; EC 3.1.3.48]
  CCNB1 (140912041): G2/mitotic-specific cyclin-B1 [K05868]
  HDAC1 (140900272): histone deacetylase 1/2 [K06067; EC 3.5.1.98]
  HDAC2 (140908948): histone deacetylase 1/2 [K06067; EC 3.5.1.98]
  RB1 (140911269): retinoblastoma-associated protein [K06618]
  ABL1 (140899422): abelson tyrosine-protein kinase 1 [K06619; EC 2.7.10.2]
  E2F3 (140905949): transcription factor E2F3 [K06620]
  CDKN2C (140916301): cyclin-dependent kinase inhibitor 2C [K06622]
  CDKN2D (140901020): cyclin-dependent kinase inhibitor 2D [K06623]
  CDKN1B (140899619): cyclin-dependent kinase inhibitor 1B [K06624]
  140899628: cyclin-dependent kinase inhibitor 1A [K06625]
  CDKN1A (140901378): cyclin-dependent kinase inhibitor 1A [K06625]
  CCNE1 (140896264): G1/S-specific cyclin-E1 [K06626]
  CCNE2 (140906498): G1/S-specific cyclin-E1 [K06626]
  CCNA1 (140902325): cyclin-A [K06627]
  CCNA2 (140910350): cyclin-A [K06627]
  CDC45 (140898688): cell division control protein 45 [K06628]
  DBF4B (140903789): protein DBF4 [K06629]
  DBF4 (140907653): protein DBF4 [K06629]
  YWHAE (140899814): 14-3-3 protein epsilon [K06630]
  PLK1 (140918044): polo-like kinase 1 [K06631; EC 2.7.11.21]
  WEE2 (140906318): wee1-like protein kinase [K06632; EC 2.7.11.1]
  WEE1 (140912688): wee1-like protein kinase [K06632; EC 2.7.11.1]
  CCNH (140911424): cyclin H [K06634]
  PTTG1 (140915720): securin [K06635]
  SMC1B (140899826): structural maintenance of chromosome 1 [K06636]
  SMC1A (140902003): structural maintenance of chromosome 1 [K06636]
  BUB1B (140913091): mitotic checkpoint serine/threonine-protein kinase BUB1 beta [K06637; EC 2.7.11.1]
  CDC14B (140911595): cell division cycle 14 [K06639; EC 3.1.3.16, 3.1.3.48]
  CDC14A (140916030): cell division cycle 14 [K06639; EC 3.1.3.16, 3.1.3.48]
  ATR (140917300): serine/threonine-protein kinase ATR [K06640; EC 2.7.11.1]
  MDM2 (140905129): E3 ubiquitin-protein ligase Mdm2 [K06643; EC 2.3.2.27]
  SFN (140900500): stratifin [K06644]
  CDC25A (140905777): M-phase inducer phosphatase 1 [K06645; EC 3.1.3.48]
  SMC3 (140915037): structural maintenance of chromosome 3 (chondroitin sulfate proteoglycan 6) [K06669]
  RAD21 (140906414): cohesin complex subunit SCC1 [K06670]
  140914828: cohesin complex subunit SA-1/2 [K06671]
  STAG1 (140917416): cohesin complex subunit SA-1/2 [K06671]
  STAG2 (140917768): cohesin complex subunit SA-1/2 [K06671]
  NIPBL (140911216): cohesin loading factor subunit SCC2 [K06672]
  MAD1L1 (140918185): mitotic spindle assembly checkpoint protein MAD1 [K06679]
  TTK (140908727): serine/threonine-protein kinase TTK/MPS1 [K08866; EC 2.7.12.1]
  E2F2 (140900415): transcription factor E2F2 [K09389]
  TFDP2 (140917302): transcription factor Dp-2 [K09392]
  CDKN1C (140912613): cyclin-dependent kinase inhibitor 1C [K09993]
  CCND2 (140899368): G1/S-specific cyclin-D2 [K10151]
  CCND3 (140901385): G1/S-specific cyclin-D3 [K10152]
  FBXO5 (140909132): F-box protein 5 [K10292]
  ZBTB17 (140900262): zinc finger and BTB domain-containing protein 17 [K10500]
  CDT1 (140896417): chromatin licensing and DNA replication factor 1 [K10727]
  ATRX (140917732): transcriptional regulator ATRX [K10779]
  MAU2 (140903131): MAternally affected uncoordination [K11266]
  PDS5B (140910516): sister chromatid cohesion protein PDS5 [K11267]
  PDS5A (140910669): sister chromatid cohesion protein PDS5 [K11267]
  ESCO1 (140906784): N-acetyltransferase [K11268; EC 2.3.1.-]
  ESCO2 (140908441): N-acetyltransferase [K11268; EC 2.3.1.-]
  DDX11 (140901727): chromosome transmission fidelity protein 1 [K11273; EC 5.6.2.7]
  HDAC8 (140917534): histone deacetylase 8 [K11405; EC 3.5.1.98]
  140896980: aurora kinase B [K11479; EC 2.7.11.1]
  NDC80 (140906801): kinetochore protein NDC80 [K11547]
  SGO1 (140907465): shugoshin-like 1 [K11580]
  PPP2R5A (140909516): serine/threonine-protein phosphatase 2A regulatory subunit B' [K11584]
  PPP2R5D (140909777): serine/threonine-protein phosphatase 2A regulatory subunit B' [K11584]
  PPP2R5C (140913373): serine/threonine-protein phosphatase 2A regulatory subunit B' [K11584]
  PPP2R5E (140913453): serine/threonine-protein phosphatase 2A regulatory subunit B' [K11584]
  PPP2R5B (140914346): serine/threonine-protein phosphatase 2A regulatory subunit B' [K11584]
  ANAPC13 (140917460): anaphase-promoting complex subunit 13 [K12456]
  TGFB1 (140902054): transforming growth factor beta-1 [K13375]
  TGFB2 (140909484): transforming growth factor beta-2 [K13376]
  TGFB3 (140913225): transforming growth factor beta-3 [K13377]
  MAD2L2 (140900260): mitotic spindle assembly checkpoint protein MAD2B [K13728]
  YWHAB (140897262): 14-3-3 protein beta/theta/zeta [K16197]
  YWHAZ (140906454): 14-3-3 protein beta/theta/zeta [K16197]
  YWHAQ (140908595): 14-3-3 protein beta/theta/zeta [K16197]
  YWHAH (140898815): 14-3-3 protein gamma/eta [K16198]
  YWHAG (140899773): 14-3-3 protein gamma/eta [K16198]
  RBL2 (140896215): retinoblastoma-like protein 2 [K16332]
  E2F1 (140897360): transcription factor E2F1 [K17454]
  CCNB2 (140894891): G2/mitotic-specific cyclin-B2 [K21770]
  CCNB3 (140916928): G2/mitotic-specific cyclin-B3 [K21771]
  TRIP13 (140907198): pachytene checkpoint protein 2 [K22399]
  SMAD3 (140895117): mothers against decapentaplegic homolog 3 [K23605]
  WAPL (140914751): wings apart-like protein [K25163]
  ANAPC15 (140907488): anaphase-promoting complex subunit 15 [K25228]
  ANAPC16 (140914843): anaphase-promoting complex subunit 16 [K25229]
  MAD2L1BP (140909362): MAD2L1-binding protein [K26093]
  MTBP (140906398): Mdm2-binding protein [K26116]
  TICRR (140895028): Treslin [K26117]

This pathway is Cell cycle - Lepidochelys kempii (Atlantic ridley).
KEGG pathway lkp04110
Class: Cellular Processes > Cell growth and death
